EMBL GEMs Streptacidiphilus oryzae TH49: Fatty Acid Metabolism
Organism: Streptacidiphilus oryzae TH49
9 reactions and 8 genes.
The model file names no subsystems; reactions are grouped by the subsystem or pathway that their identifiers have in BiGG, VMH, KEGG or MetaCyc, so a group may be only a fragment of its pathway.

- H+ + Nicotinamide adenine dinucleotide phosphate - reduced + O2 + Palmitoyl-CoA (n-C16:0CoA) => 2 H2O + Hexadecenoyl-CoA (n-C16:1CoA) + Nicotinamide adenine dinucleotide phosphate in the cytosol. Palmitoyl CoA desaturase  n C160CoA   n C161CoA (EC 1.14.19.1), encoded by WP_084703727.1.
- ATP + 9 Coenzyme A + 7 Flavin adenine dinucleotide oxidized + 8 H2O + 8 Nicotinamide adenine dinucleotide + Octadecenoate (n-C18:1) => 9 Acetyl-CoA + AMP + 7 Flavin adenine dinucleotide reduced + 8 H+ + 8 Nicotinamide adenine dinucleotide - reduced + Diphosphate in the cytosol. FAO10, encoded by WP_037572732.1 and WP_037577900.1 and WP_037577901.1 and WP_037578807.1.
- ATP + 8 Coenzyme A + 6 Flavin adenine dinucleotide oxidized + 7 H2O + Hexadecenoate (n-C16:1) + 7 Nicotinamide adenine dinucleotide => 8 Acetyl-CoA + AMP + 6 Flavin adenine dinucleotide reduced + 7 H+ + 7 Nicotinamide adenine dinucleotide - reduced + Diphosphate in the cytosol. FAO11, encoded by WP_037572732.1 and WP_037577900.1 and WP_037577901.1 and WP_037578807.1.
- ATP + 8 Coenzyme A + 7 Flavin adenine dinucleotide oxidized + 7 H2O + Hexadecanoate (n-C16:0) + 7 Nicotinamide adenine dinucleotide => 8 Acetyl-CoA + AMP + 7 Flavin adenine dinucleotide reduced + 7 H+ + 7 Nicotinamide adenine dinucleotide - reduced + Diphosphate in the cytosol. Fatty acid oxidation (n-C16:0), encoded by WP_037572732.1 and WP_037577900.1 and WP_037577901.1 and WP_037578807.1.
- ATP + 9 Coenzyme A + 8 Flavin adenine dinucleotide oxidized + 8 H2O + 8 Nicotinamide adenine dinucleotide + Octadecanoate (n-C18:0) => 9 Acetyl-CoA + AMP + 8 Flavin adenine dinucleotide reduced + 8 H+ + 8 Nicotinamide adenine dinucleotide - reduced + Diphosphate in the cytosol. Fatty acid oxidation (octadecanoate), encoded by WP_037572732.1 and WP_037577900.1 and WP_037577901.1 and WP_037578807.1.
- Dodecanoate (n-C12:0) + 3 H+ + Malonyl-CoA + 2 Nicotinamide adenine dinucleotide phosphate - reduced => CO2 + Coenzyme A + H2O + 2 Nicotinamide adenine dinucleotide phosphate + Tetradecanoate (n-C14:0) in the cytosol. Fatty acid synthase  n C140 (EC 2.3.1.85), encoded by WP_037576620.1.
- ATP + 7 Coenzyme A + 6 Flavin adenine dinucleotide oxidized + 6 H2O + 6 Nicotinamide adenine dinucleotide + Tetradecanoate (n-C14:0) => 7 Acetyl-CoA + AMP + 6 Flavin adenine dinucleotide reduced + 6 H+ + 6 Nicotinamide adenine dinucleotide - reduced + Diphosphate in the cytosol. Fatty acid oxidation (tetradecanoate), encoded by WP_037572732.1 and WP_037577900.1 and WP_037577901.1 and WP_037578807.1.
- H+ + Malonyl-CoA => Acetyl-CoA + CO2 in the cytosol. Malonyl-CoA Decarboxylase cytoplasmic (EC 4.1.1.9), encoded by WP_084704025.1.
- H2O + Phosphatidyl 1D myo inositol => 1,2-Diacyl-sn-glycerol (dihexadecanoyl, n-C16:0) + H+ + 1D-myo-Inositol 1-phosphate in the cytosol. PLCD, encoded by WP_037576076.1.

Genes: WP_084703727.1, WP_037572732.1, WP_037577900.1, WP_037577901.1, WP_037578807.1, WP_037576620.1, WP_084704025.1, WP_037576076.1